A KEGG organism pathway
Organism: Sphingomonas piscis (Prokaryotes > Bacteria > Alphaproteobacteria > Sphingomonas)
Genes are placed on KEGG's reference pathway by orthology. The organism may not use every step.

Reactions:
Acetyl-CoA <=> Acetoacetyl-CoA. 2 Acetyl-CoA <=> CoA + Acetoacetyl-CoA (R00238, EC 2.3.1.9). Catalysed by acetyl-CoA C-acetyltransferase: G7077_02260.
Acetoacetate <=> (R)-3-Hydroxybutanoate. (R)-3-Hydroxybutanoate + NAD+ <=> Acetoacetate + NADH + H+ (R01361, EC 1.1.1.30). Catalysed by 3-hydroxybutyrate dehydrogenase: G7077_04415.
Succinate semialdehyde => Succinate. Succinate semialdehyde + NAD+ + H2O <=> Succinate + NADH + H+ (R00713, EC 1.2.1.16). Catalysed by succinate-semialdehyde dehydrogenase / glutarate-semialdehyde dehydrogenase: G7077_03460.
Succinate semialdehyde => Succinate. Succinate semialdehyde + NADP+ + H2O <=> Succinate + NADPH + H+ (R00714, EC 1.2.1.16, 1.2.1.79). Catalysed by succinate-semialdehyde dehydrogenase / glutarate-semialdehyde dehydrogenase: G7077_03460.
Acetoacetate <=> Acetoacetyl-CoA. Succinyl-CoA + Acetoacetate <=> Succinate + Acetoacetyl-CoA (R00410, EC 2.8.3.5). Catalysed by 3-oxoacid CoA-transferase subunit A: G7077_03450; 3-oxoacid CoA-transferase subunit B: G7077_03445.
Succinate <=> Fumarate. Quinone + Succinate <=> Hydroquinone + Fumarate (R02164, EC 1.3.5.1). Catalysed by succinate dehydrogenase flavoprotein subunit: G7077_05330; succinate dehydrogenase iron-sulfur subunit: G7077_10415; succinate dehydrogenase cytochrome b subunit: sdhC (G7077_05340); succinate dehydrogenase membrane anchor subunit: sdhD (G7077_05335).
Pyruvate => (S)-2-Acetolactate. (S)-2-Acetolactate + CO2 <=> 2 Pyruvate (R00226, EC 2.2.1.6). Catalysed by acetolactate synthase I/II/III large subunit: G7077_04800; acetolactate synthase II small subunit: G7077_04805.
Pyruvate => Acetyl-CoA. 2 Reduced ferredoxin + Acetyl-CoA + CO2 + 2 H+ <=> 2 Oxidized ferredoxin + Pyruvate + CoA (R01196, EC 1.2.7.11). Catalysed by 2-oxoglutarate/2-oxoacid ferredoxin oxidoreductase subunit alpha: G7077_02570; 2-oxoglutarate/2-oxoacid ferredoxin oxidoreductase subunit beta: G7077_02565.
Crotonoyl-CoA <=> (S)-3-Hydroxybutanoyl-CoA. (S)-3-Hydroxybutanoyl-CoA <=> Crotonoyl-CoA + H2O (R03026, EC 4.2.1.17). Catalysed by enoyl-CoA hydratase: G7077_04190.
(R)-3-Hydroxybutanoyl-CoA <=> Acetoacetyl-CoA. (R)-3-Hydroxybutanoyl-CoA + NADP+ <=> Acetoacetyl-CoA + NADPH + H+ (R01977, EC 1.1.1.36). Catalysed by acetoacetyl-CoA reductase: phbB (G7077_09010).
(R)-3-Hydroxybutanoyl-CoA <=> Poly-beta-hydroxybutyrate. n (R)-3-Hydroxybutanoyl-CoA <=> Poly-beta-hydroxybutyrate + n CoA (R04254, EC 2.3.1.304). Catalysed by poly[(R)-3-hydroxyalkanoate] polymerase subunit PhaC: phaC (G7077_05825), G7077_11540.
Poly-beta-hydroxybutyrate <=> (R)-3-((R)-3-Hydroxybutanoyloxy)butanoate. Poly-beta-hydroxybutyrate + H2O <=> Poly[(R)-3-hydroxybutanoate]x + (R)-3-((R)-3-Hydroxybutanoyloxy)butanoate (R05118, EC 3.1.1.75). Catalysed by poly(3-hydroxybutyrate) depolymerase: G7077_01840.

Compounds on the reference map, across all species:
Pyruvate; Acetyl-CoA; L-Glutamate; 2-Oxoglutarate; Succinate; Succinyl-CoA; Fumarate; Methanol; Butanoyl-CoA; Acetoacetate; Acetone; Succinate semialdehyde; Butanoic acid; Acetoacetyl-CoA; 4-Aminobutanoate; (S)-3-Hydroxy-3-methylglutaryl-CoA; (R)-Malate; Diacetyl; (R)-Acetoin; Crotonoyl-CoA; 4-Hydroxybutanoic acid; (R)-3-Hydroxybutanoate; (S)-3-Hydroxybutanoyl-CoA; Maleic acid; Butanal; (S)-Acetoin; Propan-2-ol; Vinylacetyl-CoA; Glutaconyl-1-CoA; Butanoylphosphate; 2-Hydroxyglutarate; (R,R)-Butane-2,3-diol; (S,S)-Butane-2,3-diol; 2-Hydroxyglutaryl-CoA; (R)-3-Hydroxybutanoyl-CoA; (R)-3-((R)-3-Hydroxybutanoyloxy)butanoate; (S)-2-Acetolactate; 1-Butanol; Poly-beta-hydroxybutyrate; 3-Butynoate; 3-Butyn-1-al; 3-Butyn-1-ol; 4-Hydroxybutyryl-CoA; Methyl acetate; meso-2,3-Butanediol; Propane; Butane

The pathway described above: Butanoate metabolism - Sphingomonas piscis
KEGG pathway spii00650
Class: Metabolism > Carbohydrate metabolism

Related pathways:
Glycolysis / Gluconeogenesis; Citrate cycle (TCA cycle); Alanine, aspartate and glutamate metabolism; Arginine and proline metabolism; Pyruvate metabolism; Vitamin B6 metabolism
